Pathway: Two-component system - Cupriavidus campinensis
KEGG pathway ccam02020
Organism: Cupriavidus campinensis (Prokaryotes > Bacteria > Betaproteobacteria > Cupriavidus)
The steps and any description are KEGG's general ones. This genome's genes are matched to them by orthology.
Class: Environmental Information Processing > Signal transduction

Interactions and regulation (reference wiring, genes placed by orthology):
Key: -> activation, -| inhibition, => induced expression, =| repressed expression, --- binding, -+- dissociation, ..> indirect effect, -/- lost interaction, ... state change.
Orthophosphate is linked to phoR (relation type not given)
phoR -> phoB (phosphorylation)
Nitrate/Nitrite is linked to M5D45_21060 [narX] (relation type not given)
M5D45_21060 [narX] -> M5D45_21055 [narL] (phosphorylation)
M5D45_21055 [narL] => M5D45_21105 [narG]; narH; narJ; narI
Potassium cation is linked to M5D45_02815 [envZ]/M5D45_06355 [envZ]/M5D45_25460 [envZ] (relation type not given)
M5D45_02815 [envZ]/M5D45_06355 [envZ]/M5D45_25460 [envZ] -> ompR/M5D45_25455 [ompR] (phosphorylation)
creC -> creB (phosphorylation)
D-Glucose is linked to M5D45_26615 [rcsC] (relation type not given)
Copper is linked to M5D45_16065 [cusS]/M5D45_22590 [cusS]/M5D45_28840 [cusS] (relation type not given)
M5D45_16065 [cusS]/M5D45_22590 [cusS]/M5D45_28840 [cusS] -> M5D45_07055 [cusR] group (M5D45_07055 [cusR], M5D45_16070 [cusR], M5D45_22585 [cusR], M5D45_28835 [cusR]) (phosphorylation)
M5D45_07055 [cusR] group => M5D45_16150 [cusC]; M5D45_16165 [cusF]; M5D45_16155 [cusB]; M5D45_16160 [cusA]
L-Noradrenaline/L-Adrenaline -> M5D45_25125 [qseC]
M5D45_25125 [qseC] -> M5D45_25120 [qseB] (phosphorylation)
M5D45_25120 [qseB] => M5D45_19545 [fliC]; M5D45_18870 [fliA]; motA; flhD; flhC
Potassium cation -> M5D45_00275 [kdpD]
M5D45_00275 [kdpD] -> kdpE (phosphorylation)
kdpE => kdpA; kdpB; kdpC
M5D45_08185 [tctE]/M5D45_17640 [tctE] -> M5D45_08180 [tctD]/M5D45_17645 [tctD] (phosphorylation)
M5D45_08180 [tctD]/M5D45_17645 [tctD] => M5D45_12275 [tctA] group (M5D45_12275 [tctA], M5D45_17385 [tctA], M5D45_21870 [tctA], M5D45_26830 [tctA], M5D45_28280 [tctA]); M5D45_17380 [tctB] group (M5D45_17380 [tctB], M5D45_21875 [tctB], M5D45_26835 [tctB], M5D45_28285 [tctB]); M5D45_17375 [tctC]/M5D45_28290 [tctC]
M5D45_08610 [glnD] -> glnK
glnK -> glnL
glnL -> ntrC (phosphorylation)
Nitrogen is linked to glnL and M5D45_17420 [ntrY] (relation type not given)
M5D45_17420 [ntrY] -> M5D45_17415 [ntrX] (phosphorylation)
Succinate/(S)-Malate/L-Aspartate is linked to M5D45_01305 [dctB] (relation type not given)
M5D45_01305 [dctB] -> M5D45_01310 [dctD] (phosphorylation)
M5D45_01310 [dctD] => M5D45_01300 [dctA]/M5D45_16655 [dctA]
M5D45_14520 [pilS] -> the complex of M5D45_14515 [pilR] + M5D45_01700 [rpoN] (phosphorylation)
the complex of M5D45_14515 [pilR] + M5D45_01700 [rpoN] => M5D45_02620 [pilA]/M5D45_02625 [pilA]/M5D45_02640 [pilA]
L-Noradrenaline/L-Adrenaline is linked to M5D45_25125 [qseC] (relation type not given)
the complex of M5D45_03340 [pilJ] + M5D45_03345 [chpA] + M5D45_03335 [pilI] -> M5D45_03325 [pilG]; M5D45_03330 [pilH] (phosphorylation)
the complex of cheA + M5D45_18725 [aer] group (M5D45_18725 [aer], M5D45_09690 [tsr], M5D45_18705 [tsr], M5D45_17750 [mcp], M5D45_18325 [mcp], M5D45_18730 [mcp], M5D45_19215 [mcp], M5D45_19555 [mcp], M5D45_21530 [mcp], M5D45_21610 [mcp], M5D45_25970 [mcp], M5D45_28070 [mcp], M5D45_28455 [mcp]) + M5D45_18720 [cheW]/M5D45_18765 [cheW] -> cheY/M5D45_18715 [cheY]; M5D45_18780 [cheB]/M5D45_27835 [cheB]; M5D45_21145 [cheV] (phosphorylation)
M5D45_18780 [cheB]/M5D45_27835 [cheB] -| M5D45_18725 [aer] group (demethylation)
M5D45_18770 [cheR]/M5D45_27840 [cheR] -> M5D45_18725 [aer] group (methylation)
the complex of M5D45_26785 [wspA] + M5D45_26790 [wspB]/M5D45_26800 [wspD] -> M5D45_26815 [wspR]; M5D45_26810 [wspF] (phosphorylation)
M5D45_26810 [wspF] -| M5D45_26785 [wspA] (demethylation)
M5D45_26815 [wspR] is linked to 3',5'-Cyclic diGMP (relation type not given)
M5D45_26795 [wspC] -> M5D45_26785 [wspA] (methylation)
M5D45_01700 [rpoN] => M5D45_03165 [aauS]
M5D45_03165 [aauS] -> M5D45_03160 [aauR] (phosphorylation)
M5D45_03160 [aauR] => M5D45_08370 [aspQ]; M5D45_02180 [gltL]/M5D45_24725 [gltL]; gltK/M5D45_24720 [gltK]; M5D45_02170 [gltJ]/M5D45_24715 [gltJ]; M5D45_01815 [gltI] group (M5D45_01815 [gltI], M5D45_02165 [gltI], M5D45_03475 [gltI], M5D45_24710 [gltI])
L-Glutamate is linked to M5D45_03165 [aauS] (relation type not given)
M5D45_00790 [regB] -> M5D45_00785 [regA] (phosphorylation)
M5D45_00785 [regA] => M5D45_08065 [CYC]/M5D45_16555 [CYC]; petA; M5D45_15280 [CYTB]; M5D45_15275 [CYC1]; ccoN/M5D45_07350 [ccoN]; ccoO/M5D45_07355 [ccoO]; M5D45_09800 [ccoQ]; ccoP; M5D45_19570 [cydB]
3-Hydroxy-palmitic acid methyl ester is linked to M5D45_14115 [phcS] (relation type not given)
M5D45_14115 [phcS] -> M5D45_14110 [phcR] (phosphorylation)
M5D45_14110 [phcR] -| M5D45_14275 [phcA] (indirect effect)
M5D45_14275 [phcA] =| M5D45_14520 [pilS]; M5D45_14515 [pilR]
flgM -| M5D45_18870 [fliA]

Genes:
phoR (M5D45_10675): phosphate regulon sensor histidine kinase PhoR [K07636; EC 2.7.13.3]
phoB (M5D45_10680): phosphate regulon transcriptional regulator PhoB [K07657]
M5D45_12015: alkaline phosphatase D family protein [K01113; EC 3.1.3.1]
M5D45_12080: alkaline phosphatase D family protein [K01113; EC 3.1.3.1]
pstS (M5D45_10705): phosphate ABC transporter substrate-binding protein PstS [K02040]
M5D45_02815: ATP-binding protein [K07638; EC 2.7.13.3]
M5D45_06355: ATP-binding protein [K07638; EC 2.7.13.3]
M5D45_25460: ATP-binding protein [K07638; EC 2.7.13.3]
ompR (M5D45_06360): two-component system response regulator OmpR [K07659]
M5D45_25455: response regulator [K07659]
M5D45_11280: DegQ family serine endoprotease [K04771; EC 3.4.21.107]
M5D45_18405: DegQ family serine endoprotease [K04771; EC 3.4.21.107]
creC (M5D45_02495): two-component system sensor histidine kinase CreC [K07641; EC 2.7.13.3]
creB (M5D45_02500): two-component system response regulator CreB [K07663]
M5D45_17560: efflux RND transporter periplasmic adaptor subunit [K07799]
M5D45_02800: MdtB/MuxB family multidrug efflux RND transporter permease subunit [K07788]
M5D45_02795: efflux RND transporter permease subunit [K07789]
M5D45_16065: heavy metal sensor histidine kinase [K07644; EC 2.7.13.3]
M5D45_22590: heavy metal sensor histidine kinase [K07644; EC 2.7.13.3]
M5D45_28840: heavy metal sensor histidine kinase [K07644; EC 2.7.13.3]
M5D45_07055: heavy metal response regulator transcription factor [K07665]
M5D45_16070: heavy metal response regulator transcription factor [K07665]
M5D45_22585: heavy metal response regulator transcription factor [K07665]
M5D45_28835: heavy metal response regulator transcription factor [K07665]
M5D45_16150: TolC family protein [K07796]
M5D45_16165: copper-binding protein [K07810]
M5D45_16155: efflux RND transporter periplasmic adaptor subunit [K07798]
M5D45_16160: efflux RND transporter permease subunit [K07787]
M5D45_25125: ATP-binding protein [K07645; EC 2.7.13.3]
M5D45_25120: response regulator [K07666]
flhD (M5D45_18740): flagellar transcriptional regulator FlhD [K02403]
flhC (M5D45_18745): flagellar transcriptional regulator FlhC [K02402]
M5D45_19545: FliC/FljB family flagellin [K02406]
M5D45_18870: RNA polymerase sigma factor FliA [K02405]
motA (M5D45_18750): flagellar motor stator protein MotA [K02556]
M5D45_00275: sensor histidine kinase KdpD [K07646; EC 2.7.13.3]
kdpE (M5D45_00280): two-component system response regulator KdpE [K07667]
kdpA (M5D45_00260): potassium-transporting ATPase subunit KdpA [K01546]
kdpB (M5D45_00265): potassium-transporting ATPase subunit KdpB [K01547; EC 7.2.2.6]
kdpC (M5D45_00270): potassium-transporting ATPase subunit KdpC [K01548]
M5D45_08185: sensor histidine kinase N-terminal domain-containing protein [K07649; EC 2.7.13.3]
M5D45_17640: sensor histidine kinase N-terminal domain-containing protein [K07649; EC 2.7.13.3]
M5D45_08180: response regulator [K07774]
M5D45_17645: response regulator [K07774]
M5D45_12275: tripartite tricarboxylate transporter permease [K07793]
M5D45_17385: tripartite tricarboxylate transporter permease [K07793]
M5D45_21870: tripartite tricarboxylate transporter permease [K07793]
M5D45_26830: tripartite tricarboxylate transporter permease [K07793]
M5D45_28280: tripartite tricarboxylate transporter permease [K07793]
M5D45_17380: tripartite tricarboxylate transporter TctB family protein [K07794]
M5D45_21875: tripartite tricarboxylate transporter TctB family protein [K07794]
M5D45_26835: tripartite tricarboxylate transporter TctB family protein [K07794]
M5D45_28285: tripartite tricarboxylate transporter TctB family protein [K07794]
M5D45_17375: tripartite tricarboxylate transporter substrate-binding protein [K07795]
M5D45_28290: tripartite tricarboxylate transporter substrate binding protein [K07795]
M5D45_01530: COX15/CtaA family protein [K02259; EC 1.17.99.9]
dnaA (M5D45_00005): chromosomal replication initiator protein DnaA [K02313]
M5D45_11645: aldolase/citrate lyase family protein [K01644; EC 4.1.3.34]
M5D45_23910: CoA ester lyase [K01644; EC 4.1.3.34]
M5D45_27430: CoA ester lyase [K01644; EC 4.1.3.34]
oxlT (M5D45_08945): oxalate/formate MFS antiporter [K08177]
oxlT (M5D45_22255): oxalate/formate MFS antiporter [K08177]
oxlT (M5D45_22270): oxalate/formate MFS antiporter [K08177]
oxlT (M5D45_24065): oxalate/formate MFS antiporter [K08177]
M5D45_21060: type IV pili methyl-accepting chemotaxis transducer N-terminal domain-containing protein [K07673; EC 2.7.13.3]
M5D45_21055: response regulator transcription factor [K07684]
M5D45_21105: nitrate reductase subunit alpha [K00370; EC 1.7.5.1, 1.7.99.-]
narH (M5D45_21100): nitrate reductase subunit beta [K00371; EC 1.7.5.1, 1.7.99.-]
narI (M5D45_21090): respiratory nitrate reductase subunit gamma [K00374; EC 1.7.5.1, 1.7.99.-]
narJ (M5D45_21095): nitrate reductase molybdenum cofactor assembly chaperone [K00373]
M5D45_26615: ATP-binding protein [K07677; EC 2.7.13.3]
M5D45_26610: response regulator transcription factor [K07687]
M5D45_26930: response regulator [K07687]
M5D45_27615: response regulator transcription factor [K07687]
M5D45_28235: LuxR C-terminal-related transcriptional regulator [K07687]
M5D45_18350: response regulator transcription factor [K07690]
M5D45_04405: fatty acid desaturase [K10255; EC 1.14.19.23, 1.14.19.45]
M5D45_02475: spore coat U domain-containing protein [K27078]
M5D45_02490: spore coat U domain-containing protein [K27078]
M5D45_02480: fimbria/pilus periplasmic chaperone [K07346]
M5D45_00820: fimbrial biogenesis outer membrane usher protein [K07347]
M5D45_02485: fimbria/pilus outer membrane usher protein [K07347]
M5D45_28175: fimbria/pilus outer membrane usher protein [K07347]
M5D45_03290: Flp family type IVb pilin [K02651]
M5D45_18575: Flp family type IVb pilin [K02651]
cpaB (M5D45_03280): Flp pilus assembly protein CpaB [K02279]
cpaB (M5D45_18585): Flp pilus assembly protein CpaB [K02279]
M5D45_18590: type II and III secretion system protein family protein [K02280]
M5D45_03265: AAA family ATPase [K02282]
M5D45_18595: pilus assembly protein [K02282]
M5D45_03260: CpaF family protein [K02283; EC 7.4.2.8]
M5D45_18600: CpaF family protein [K02283; EC 7.4.2.8]
M5D45_03255: type II secretion system F family protein [K12510]
M5D45_18605: type II secretion system F family protein [K12510]
M5D45_03250: type II secretion system F family protein [K12511]
M5D45_18610: type II secretion system F family protein [K12511]
M5D45_18615: pilus assembly protein TadD [K27079]
M5D45_18625: pilus assembly protein TadG-related protein [K27080]
M5D45_08610: [protein-PII] uridylyltransferase [K00990; EC 2.7.7.59]
glnK (M5D45_03390): P-II family nitrogen regulator [K04751]
glnL (M5D45_09880): nitrogen regulation protein NR(II) [K07708; EC 2.7.13.3]
ntrC (M5D45_09875): nitrogen regulation protein NR(I) [K07712]
M5D45_17420: PAS domain-containing sensor histidine kinase [K13598; EC 2.7.13.3]
M5D45_17415: response regulator [K13599]
M5D45_22035: TIGR00366 family protein [K02106]
M5D45_00635: acetyl-CoA C-acetyltransferase [K00626; EC 2.3.1.9]
M5D45_06260: acetyl-CoA C-acetyltransferase [K00626; EC 2.3.1.9]
M5D45_06280: acetyl-CoA C-acyltransferase family protein [K00626; EC 2.3.1.9]
M5D45_21835: acetyl-CoA C-acetyltransferase [K00626; EC 2.3.1.9]
M5D45_01305: sensor histidine kinase [K10125; EC 2.7.13.3]
M5D45_01310: sigma-54 dependent transcriptional regulator [K10126]
M5D45_01300: dicarboxylate/amino acid:cation symporter [K11103]
M5D45_16655: C4-dicarboxylate transporter DctA [K11103]
M5D45_14520: ATP-binding protein [K02668; EC 2.7.13.3]
M5D45_14515: sigma-54 dependent transcriptional regulator [K02667]
M5D45_01700: RNA polymerase factor sigma-54 [K03092]
M5D45_02620: pilin [K02650]
M5D45_02625: pilin [K02650]
M5D45_02640: pilin [K02650]
M5D45_18770: chemotaxis protein CheR [K00575; EC 2.1.1.80]
M5D45_27840: protein-glutamate O-methyltransferase CheR [K00575; EC 2.1.1.80]
M5D45_17750: Cache 3/Cache 2 fusion domain-containing protein [K03406]
M5D45_18325: methyl-accepting chemotaxis protein [K03406]
M5D45_18730: methyl-accepting chemotaxis protein [K03406]
M5D45_19215: methyl-accepting chemotaxis protein [K03406]
M5D45_19555: methyl-accepting chemotaxis protein [K03406]
M5D45_21530: methyl-accepting chemotaxis protein [K03406]
M5D45_21610: methyl-accepting chemotaxis protein [K03406]
M5D45_25970: methyl-accepting chemotaxis protein [K03406]
M5D45_28070: methyl-accepting chemotaxis protein [K03406]
M5D45_28455: methyl-accepting chemotaxis protein [K03406]
M5D45_09690: methyl-accepting chemotaxis protein [K05874]
M5D45_18705: methyl-accepting chemotaxis protein [K05874]
M5D45_18725: methyl-accepting chemotaxis protein [K03776]
M5D45_18720: chemotaxis protein CheW [K03408]
M5D45_18765: chemotaxis protein CheW [K03408]
cheA (M5D45_18760): chemotaxis protein CheA [K03407; EC 2.7.13.3]
M5D45_18715: response regulator [K03413]
cheY (M5D45_18785): chemotaxis response regulator CheY [K03413]
M5D45_18780: chemotaxis response regulator protein-glutamate methylesterase [K03412; EC 3.1.1.61, 3.5.1.44]
M5D45_27835: chemotaxis protein CheB [K03412; EC 3.1.1.61, 3.5.1.44]
M5D45_21145: chemotaxis protein [K03415]
M5D45_03340: methyl-accepting chemotaxis protein [K02660]
M5D45_03335: chemotaxis protein CheW [K02659]
M5D45_03345: Hpt domain-containing protein [K06596]
M5D45_03325: response regulator [K02657]
M5D45_03330: response regulator [K02658]
M5D45_26795: chemotaxis protein CheW [K13486]
M5D45_26785: methyl-accepting chemotaxis protein [K13487]
M5D45_26790: chemotaxis protein CheW [K13488]
M5D45_26800: chemotaxis protein CheW [K13489]
M5D45_26810: chemotaxis response regulator protein-glutamate methylesterase [K13491; EC 3.1.1.61]
M5D45_26815: diguanylate cyclase [K11444; EC 2.7.7.65]
M5D45_04310: TRAP transporter substrate-binding protein [K11688]
M5D45_05825: DctP family TRAP transporter solute-binding subunit [K11688]
M5D45_07045: TRAP transporter substrate-binding protein [K11688]
M5D45_17345: TRAP transporter substrate-binding protein [K11688]
M5D45_17505: TRAP transporter substrate-binding protein [K11688]
M5D45_23860: TRAP transporter substrate-binding protein [K11688]
M5D45_04315: TRAP transporter small permease [K11689]
M5D45_05815: TRAP transporter small permease [K11689]
M5D45_07040: TRAP transporter small permease [K11689]
M5D45_13005: TRAP transporter small permease subunit [K11689]
M5D45_17510: TRAP transporter small permease subunit [K11689]
M5D45_23850: TRAP transporter small permease subunit [K11689]
M5D45_04320: TRAP transporter large permease [K11690]
M5D45_05820: TRAP transporter large permease [K11690]
M5D45_07035: TRAP transporter large permease subunit [K11690]
M5D45_13010: TRAP transporter large permease subunit [K11690]
M5D45_17515: TRAP transporter large permease subunit [K11690]
M5D45_23855: TRAP transporter large permease [K11690]
M5D45_03165: ATP-binding protein [K17060; EC 2.7.13.3]
M5D45_03160: sigma-54 dependent transcriptional regulator [K17061]
M5D45_02180: amino acid ABC transporter ATP-binding protein [K10004; EC 7.4.2.1]
M5D45_24725: amino acid ABC transporter ATP-binding protein [K10004; EC 7.4.2.1]
gltK (M5D45_02175): glutamate/aspartate ABC transporter permease GltK [K10002]
M5D45_24720: amino acid ABC transporter permease [K10002]
M5D45_02170: amino acid ABC transporter permease [K10003]
M5D45_24715: amino acid ABC transporter permease [K10003]
M5D45_01815: glutamate/aspartate ABC transporter substrate-binding protein [K10001]
M5D45_02165: glutamate/aspartate ABC transporter substrate-binding protein [K10001]
M5D45_03475: glutamate/aspartate ABC transporter substrate-binding protein [K10001]
M5D45_24710: amino acid ABC transporter substrate-binding protein [K10001]
M5D45_08370: asparaginase [K05597; EC 3.5.1.38]
M5D45_01225: Crp/Fnr family transcriptional regulator [K10914]
M5D45_00790: ATP-binding protein [K15011; EC 2.7.13.3]
M5D45_00785: response regulator transcription factor [K15012]
petA (M5D45_15285): ubiquinol-cytochrome c reductase iron-sulfur subunit [K00411; EC 7.1.1.8]
M5D45_15280: cytochrome bc complex cytochrome b subunit [K00412]
M5D45_15275: cytochrome c1 [K00413]
M5D45_08065: cytochrome c family protein [K08738]
M5D45_16555: c-type cytochrome [K08738]
M5D45_07350: cbb3-type cytochrome c oxidase subunit I [K00404; EC 7.1.1.9]
ccoN (M5D45_09810): cytochrome-c oxidase, cbb3-type subunit I [K00404; EC 7.1.1.9]
M5D45_07355: cbb3-type cytochrome c oxidase subunit II [K00405]
ccoO (M5D45_09805): cytochrome-c oxidase, cbb3-type subunit II [K00405]
M5D45_09800: CcoQ/FixQ family Cbb3-type cytochrome c oxidase assembly chaperone [K00407]
ccoP (M5D45_09795): cytochrome-c oxidase, cbb3-type subunit III [K00406]
M5D45_19570: cytochrome d ubiquinol oxidase subunit II [K00426; EC 7.1.1.7]
M5D45_12760: TolC family outer membrane protein [K12340]
M5D45_14120: class I SAM-dependent methyltransferase [K19620]
M5D45_14115: HAMP domain-containing histidine kinase [K19621; EC 2.7.13.3]
M5D45_14110: hybrid sensor histidine kinase/response regulator [K19622]
M5D45_14275: LysR family transcriptional regulator [K19624]
M5D45_17920: polysaccharide biosynthesis/export family protein [K01991]
M5D45_05065: low molecular weight phosphotyrosine protein phosphatase [K25307; EC 3.1.3.48]
M5D45_17925: polysaccharide biosynthesis tyrosine autokinase [K16692; EC 2.7.10.3]
M5D45_28350: Wzz/FepE/Etk N-terminal domain-containing protein [K16692; EC 2.7.10.3]
flgM (M5D45_18970): flagellar biosynthesis anti-sigma factor FlgM [K02398]
M5D45_07185: acetyl-CoA C-acyltransferase [K00626; EC 2.3.1.9]
